Organism: Oceanibacterium hippocampi. Proteins placed by automatic annotation (unreviewed entries).

Member: dTDP-4-dehydrorhamnose 3,5-epimerase (EC 5.1.3.13). Genes: rfbC_1 (OCH7691_02821, A0A1Y5TGF5), rfbC_2 (OCH7691_03624, A0A1Y5TUU3)
  dTDP-4-dehydro-6-deoxy-alpha-D-glucose = dTDP-4-dehydro-beta-L-rhamnose [RHEA:16969]
Member: dTDP-4-dehydrorhamnose reductase (EC 1.1.1.133). Genes: rmlD_2 (OCH7691_03622, A0A1Y5TYI1)
  dTDP-beta-L-rhamnose + NADP(+) = dTDP-4-dehydro-beta-L-rhamnose + NADPH + H(+) [RHEA:21796]

Pathway: dTDP-L-rhamnose biosynthesis (carbohydrate biosynthesis) in Oceanibacterium hippocampi.
